Organism: Sapajus apella. Proteins placed by automatic annotation (unreviewed entries).

Sub-pathway: acetoacetate from (S)-3-hydroxy-3-methylglutaryl-CoA
Step 1 of 1: hydroxymethylglutaryl-CoA lyase (EC 4.1.3.4). Genes: HMGCLL1 (A0A6J3JL85), HMGCL (A0A6J3JR35)
  (3S)-3-hydroxy-3-methylglutaryl-CoA = acetoacetate + acetyl-CoA [RHEA:24404]

Pathway: (S)-3-hydroxy-3-methylglutaryl-CoA degradation (metabolic intermediate metabolism) in Sapajus apella.
